Organism: Mycolicibacterium peregrinum. Proteins placed by automatic annotation (unreviewed entries).

Member: pyridoxal 5'-phosphate synthase (glutamine hydrolyzing) (EC 4.3.3.6). Genes: pdxS (EJD98_13395, A0A1X2BCX1)
  aldehydo-D-ribose 5-phosphate + D-glyceraldehyde 3-phosphate + L-glutamine = pyridoxal 5'-phosphate + L-glutamate + phosphate + 3 H2O + H(+) [RHEA:31507]
Member: pyridoxal 5'-phosphate synthase (glutamine hydrolyzing) (EC 4.3.3.6); glutaminase (EC 3.5.1.2). Genes: pdxT (EJD98_13405, A0A4Z0HNS7)
  aldehydo-D-ribose 5-phosphate + D-glyceraldehyde 3-phosphate + L-glutamine = pyridoxal 5'-phosphate + L-glutamate + phosphate + 3 H2O + H(+) [RHEA:31507]
  L-glutamine + H2O = L-glutamate + NH4(+) [RHEA:15889]

Pathway: pyridoxal 5'-phosphate biosynthesis (cofactor biosynthesis) in Mycolicibacterium peregrinum.
